Organism: Cucumis sativus
Source: MapMan bin assignment (MapMan store resource 536)

Genes assigned to this bin (1):
- csav3_6g015580

MapMan bin: Lipid metabolism > fatty acid metabolism > mitochondrial fatty acid synthase (mtFAS) system > ketoacyl-ACP synthase (mtKAS)
Identifier: 5.1.5.5
Parent bin: Lipid metabolism > fatty acid metabolism > mitochondrial fatty acid synthase (mtFAS) system
